folate polyglutamylation

Organism: Nelumbo nucifera
Source: SacredlotusCyc enzyme list, placed on PMN pathways by enzyme name (computationally predicted pathway/genome database)

Reactions in order:
1. a tetrahydrofolate + ATP + formate <=> an N10-formyltetrahydrofolate + ADP + phosphate (EC 6.3.4.3; FORMATETHFLIG-RXN)
   enzyme: formate:tetrahydropteroylpolyglutamate ligase, encoded by LOC104587442, LOC104597573
2. an N10-formyltetrahydrofolate + L-glutamate + ATP => an N10-formyltetrahydrofolate + ADP + phosphate (EC 6.3.2.17; FORMYLTHFGLUSYNTH-RXN)
   enzyme: 10-formyl-tetrahydrofolylpolyglutamate synthetase, encoded by LOC104589593, LOC104597084
3. L-serine + a tetrahydrofolate <=> glycine + a 5,10-methylenetetrahydrofolate + H2O (EC 2.1.2.1; GLYOHMETRANS-RXN)
   enzyme: 5,10-methylenetetrahydrofolate:glycine hydroxymethyltransferase, encoded by LOC104587242, LOC104612058, LOC104588452, LOC104588714, LOC109114895, LOC104595554, LOC104609082
4. a 5,10-methylenetetrahydrofolate + L-glutamate + ATP => a 5,10-methylenetetrahydrofolate + ADP + phosphate (EC 6.3.2.17; RXN0-2921)
   no enzyme is linked to this step in the database
5. a tetrahydrofolate + L-glutamate + ATP => a tetrahydrofolate + ADP + phosphate (EC 6.3.2.17; FOLYLPOLYGLUTAMATESYNTH-RXN)
   enzyme: folylpoly-alpha-glutamate synthetase, encoded by LOC104589593, LOC104597084

Genes (11): LOC104587442, LOC104597573, LOC104589593, LOC104597084, LOC104587242, LOC104612058, LOC104588452, LOC104588714, LOC109114895, LOC104595554, LOC104609082

Identifier: PWY-2161
Pathway class: Folate Biosynthesis
Evidence in the reference record: experimental

Summary (from the reference record of this pathway):
General background: Folates act as carriers of one-carbon units in bacterial, mammalian and plant tissues and have been found central to the biosynthesis of various elemental compounds, including glycine, methionine, formylmethionine, thymidylate, pantothenate and purine nucleotides [PMID 11337394]. Polyglutamylation of folates up to seven glutamates appears to be crucial since the turnover rate of those compounds is markedly increased [PMID 9190084] and meets the high demands for folates as observed in plants [PMID 11960743]. The turnover of polyglutamylated folates is realized in various pathways (see folate polyglutamylation II) ensuring the recycling and interconversion of those at high costs produced metabolites. The broad variety of folates biosynthesized in tetrahydrofolate biosynthesis II or folate transformations II form the substrates for the polyglutamylation (this pathway) and the pathway transforming the various folate species (see folate transformations I). About the pathway: Polyglutamylation probably takes place after the reduction step of dihydrofoalate to tetrahydrofolate inclusive the subsequent conversion of related derivatives. The addition of glutamate residues to folate occurs via γ-carboxy-links that represent a specific bond which cannot be cleaved by peptidases or proteases specific for α-carboxyl-linked peptide bonds and require the catalytic specificity of gamma-glutamyl hydrolase. The serine hydroxymethyltransferase converts 5,10-methylene-THF to tetrahydrofolate and possesses also a second catalytic activity converting 5,10-methenyl-tetrahydrofolate to 5-formyl-tetrahydrofolate in the presence of glycine [PMID 2201683] [PMID 1536856]. In the next reaction(s) folylpolyglutamate synthase catalyzes the stepwise formation of polyglutamates from various folates [PMID 11752472] which range from terahydrofolate polyglutamates over N10formyl-tetrahydrofolates to 5,10-methylene-tetrahydrofolates. The intermediary step of the reversible formation of N10formyl-tetrahydrofolate from tetrahydrofolate is carried out by formate-tetrahydrofolate ligase (syn. 10-formyl-THF synthetase) which has been demonstrated to possess a monofunctional activity in plants in contrast to the trifunctional complex in other eucaryotes [PMID 1644815] [PMID 12668769].
